One subsystem of 2711221.3 (emmamglass/ProbioticsAndWomensHealth), a genome-scale metabolic model of Vibrio ziniensis: 15 reactions and 27 genes.
The model file names no subsystems; reactions are grouped by the subsystem or pathway that their identifiers have in BiGG, VMH, KEGG or MetaCyc, so a group may be only a fragment of its pathway.
Identifiers like tna:CTN_1320 are KEGG genes, often of other species, which seem to stand in for this genome's matching genes.

1. beta-D-Glucose 1-phosphate 1,6-phosphomutase, EC 5.4.2.6
   beta-D-Glucose 1-phosphate ⇌ beta-D-Glucose 6-phosphate  (cytosol)
   Genes: tna:CTN_1320 or cbei:LF65_01915 or paeq:R50912_23035 or cio:CEQ15_13270

2. 1,4-alpha-D-Glucan:orthophosphate alpha-D-glucosyltransferase, EC 2.4.1.1
   Amylose + Glucose-1-phosphate ⇌ Starch + Phosphate  (cytosol)
   Genes: vna:PN96_15655 or vfu:vfu_B01008 or vfl:AL536_07450 or theu:HPC62_18380 or let:O77CONTIG1_04657 or vro:BSZ04_02515

3. D-Glucoside glucohydrolase, EC 3.2.1.21
   D-Glucoside + H2O ⇌ ROH + D-Glucose  (cytosol)
   Genes: noa:BKM31_32915 or now:GBF35_11770

4. Cellobiose Glucohydrolase, EC 3.2.1.21
   CELB + H2O ⇌ 2 beta-D-Glucose  (cytosol)
   Genes: noa:BKM31_32915 or now:GBF35_11770

5. rxn11965, EC 2.7.1.69
   TRHL + Protein N-pros-phosphohistidine ⇌ Trehalose 6-phosphate + Protein histidine  (cytosol)
   Genes: vfu:vfu_A02638 or vcl:VCLMA_A0781

6. Alpha,Alpha-Trehalose-6-Phosphate Phosphoglucohydrolase, EC 3.2.1.122
   H2O + Trehalose 6-phosphate ⇌ ALPHA-D-GLUCOSE + 6-O-phosphonato-alpha-D-glucopyranose  (cytosol)
   Genes: vcy:IX92_11690

7. R06088, EC 3.2.1.20, 3.2.1.26, 3.2.1.48
   H2O + Sucrose ⇌ FRUCTOSE + ALPHA-D-GLUCOSE  (cytosol)
   Genes: kpj:N559_3834 or vfl:AL536_11605 or pdn:HMPREF9137_0994

8. maltose glucohydrolase, EC 3.2.1.20
   H2O + Maltose ⇌ 2 ALPHA-D-GLUCOSE  (cytosol)
   Genes: pdn:HMPREF9137_0994

9. Hexokinase, EC 2.7.1.1, 2.7.1.4
   ATP + FRUCTOSE ⇌ ADP + H+ + 6-O-phosphonato-beta-D-fructofuranose  (cytosol)
   Genes: vfl:AL536_11620

10. R06212, EC 2.7.1.69
   Sucrose + Protein N-pros-phosphohistidine ⇌ 6-Phosphosucrose + Protein histidine  (cytosol)
   Genes: blab:EYS05_06370 or vfl:AL536_11595 or pey:EE896_21295

11. Beta-Fructofuranosidase, EC 3.2.1.26
   H2O + 6-Phosphosucrose ⇌ D-glucose-6-phosphate + D-Fructose  (cytosol)
   Genes: kpj:N559_3834 or vfl:AL536_11605

12. Sucrose-Phosphatase, EC 3.1.3.24
   H2O + 6-Phosphosucrose → Phosphate + Sucrose  (cytosol)
   Genes: nhl:Nhal_2558

13. Protein-N(pai)-phosphohistidine:sugar N(pai)-phosphotransferase, EC 2.7.1.69
   Maltose + Protein N-pros-phosphohistidine ⇌ maltose-6-phosphate + Protein histidine  (cytosol)
   Genes: vfu:vfu_A02638

14. UDP glucuronic epimerase, EC 5.1.3.6
   UDPglucuronate ⇌ UDPgalacturonate  (cytosol)
   Genes: deo:CAY53_10930 or vej:VEJY3_01085

15. Adenosine Diphosphate Glucose Pyrophosphorylase, EC 2.7.7.27
   ATP + Glucose-1-phosphate → ADPglucose + PPi  (cytosol)
   Genes: vfl:AL536_12095 or vfl:AL536_02910

Subsystem: Starch and sucrose metabolism